EMBL GEMs Sediminibacillus halophilus CGMCC 1 6199: Lysine biosynthesis
Organism: Sediminibacillus halophilus CGMCC 1 6199
3 reactions and 2 genes.
The model file names no subsystems; reactions are grouped by the subsystem or pathway that their identifiers have in BiGG, VMH, KEGG or MetaCyc, so a group may be only a fragment of its pathway.

- Acetyl-CoA + H2O + 2,3,4,5-Tetrahydrodipicolinate -> Coenzyme A + N-Acetyl-L-2-amino-6-oxopimelate in the cytosol. L-2,3,4,5-tetrahydrodipicolinate N2-acetyltransferase (EC 2.3.1.89), encoded by WP_074599983.1.
- L-Glutamate + N-Acetyl-L-2-amino-6-oxopimelate <-> 2-Oxoglutarate + N6-Acetyl-LL-2,6-diaminoheptanedioate in the cytosol. E N-acetyl-L,L-diaminopimelate aminotransferase (EC 2.6.1.-), encoded by WP_074599617.1.
- H2O + N6-Acetyl-LL-2,6-diaminoheptanedioate <-> LL-2,6-Diaminoheptanedioate + Acetate in the cytosol. N-acetyl-L,L-diaminopimelate deacetylase (EC 3.5.1.47), no gene assigned.